A KEGG organism pathway
Organism: Methylobacterium oryzae (Prokaryotes > Bacteria > Alphaproteobacteria > Methylobacterium)
Derived from the reference map by orthology, which does not show that the pathway is active here.

[Reaction sequence 1]
1) Phosphatidylethanolamine => Phosphatidyl-N-methylethanolamine. S-Adenosyl-L-methionine + Phosphatidylethanolamine <=> S-Adenosyl-L-homocysteine + Phosphatidyl-N-methylethanolamine (R02056, EC 2.1.1.17). Catalysed by phosphatidylethanolamine/phosphatidyl-N-methylethanolamine N-methyltransferase: MOC_5769, MOC_4476, MOC_0331.
2) Phosphatidyl-N-methylethanolamine => Phosphatidyl-N-dimethylethanolamine. S-Adenosyl-L-methionine + Phosphatidyl-N-methylethanolamine <=> S-Adenosyl-L-homocysteine + Phosphatidyl-N-dimethylethanolamine (R03424, EC 2.1.1.71). Catalysed by phosphatidylethanolamine/phosphatidyl-N-methylethanolamine N-methyltransferase: MOC_5769, MOC_4476, MOC_0331.
3) Phosphatidyl-N-dimethylethanolamine => Phosphatidylcholine. S-Adenosyl-L-methionine + Phosphatidyl-N-dimethylethanolamine <=> S-Adenosyl-L-homocysteine + Phosphatidylcholine (R01320, EC 2.1.1.71). Catalysed by phosphatidylethanolamine/phosphatidyl-N-methylethanolamine N-methyltransferase: MOC_5769, MOC_4476, MOC_0331.

[Reaction sequence 2]
1) Phosphatidate => CDP-diacylglycerol. CTP + Phosphatidate <=> Diphosphate + CDP-diacylglycerol (R01799, EC 2.7.7.41). Catalysed by phosphatidate cytidylyltransferase: MOC_3958.
2) CDP-diacylglycerol => Phosphatidylserine. CDP-diacylglycerol + L-Serine <=> CMP + Phosphatidylserine (R01800, EC 2.7.8.8). Catalysed by CDP-diacylglycerol---serine O-phosphatidyltransferase: pssA (MOC_1246).
3) Phosphatidylserine => Phosphatidylethanolamine. Phosphatidylserine <=> Phosphatidylethanolamine + CO2 (R02055, EC 4.1.1.65). Catalysed by phosphatidylserine decarboxylase: MOC_1245, psd (MOC_0328).

[Further reactions]
1,2-Diacyl-sn-glycerol => Phosphatidate. ATP + 1,2-Diacyl-sn-glycerol <=> ADP + Phosphatidate (R02240, EC 2.7.1.107). Catalysed by diacylglycerol kinase (ATP): MOC_0793.
sn-Glycero-3-phosphocholine => sn-Glycerol 3-phosphate + Choline. sn-Glycero-3-phosphocholine + H2O <=> Choline + sn-Glycerol 3-phosphate (R01030, EC 3.1.4.46). Catalysed by glycerophosphoryl diester phosphodiesterase: MOC_5832.
sn-Glycerol 3-phosphate <=> Glycerone phosphate. sn-Glycerol 3-phosphate + NAD+ <=> Glycerone phosphate + NADH + H+ (R00842, EC 1.1.1.94). Catalysed by glycerol-3-phosphate dehydrogenase (NAD(P)+): MOC_2149.
1-Acyl-sn-glycerol 3-phosphate => Phosphatidate. Phosphatidate + CoA <=> 1-Acyl-sn-glycerol 3-phosphate + Acyl-CoA (R02241, EC 2.3.1.51). Catalysed by 1-acyl-sn-glycerol-3-phosphate acyltransferase: MOC_4293, MOC_2879.
sn-Glycerol 3-phosphate <=> Glycerone phosphate. sn-Glycerol 3-phosphate + NADP+ <=> Glycerone phosphate + NADPH + H+ (R00844, EC 1.1.1.94). Catalysed by glycerol-3-phosphate dehydrogenase (NAD(P)+): MOC_2149.
sn-Glycerol 3-phosphate <=> Glycerone phosphate. sn-Glycerol 3-phosphate + FAD <=> Glycerone phosphate + FADH2 (R00848, EC 1.1.5.3). Catalysed by glycerol-3-phosphate dehydrogenase: MOC_2591.
sn-Glycerol 3-phosphate => 1-Acyl-sn-glycerol 3-phosphate. Acyl phosphate + sn-Glycerol 3-phosphate <=> 1-Acyl-sn-glycerol 3-phosphate + Orthophosphate (R12241, EC 2.3.1.275). Catalysed by acyl phosphate:glycerol-3-phosphate acyltransferase: plsY (MOC_0629).
Ethanolamine <=> Acetaldehyde. Ethanolamine <=> Acetaldehyde + Ammonia (R00749, EC 4.3.1.7). Catalysed by ethanolamine ammonia-lyase large subunit: MOC_5480, MOC_3835; ethanolamine ammonia-lyase small subunit: MOC_5481.
sn-Glycero-3-phosphoethanolamine => Ethanolamine + sn-Glycerol 3-phosphate. sn-Glycero-3-phosphoethanolamine + H2O <=> Ethanolamine + sn-Glycerol 3-phosphate (R01470, EC 3.1.4.46). Catalysed by glycerophosphoryl diester phosphodiesterase: MOC_5832.
2-Acyl-sn-glycero-3-phosphoethanolamine => Phosphatidylethanolamine. Acyl-[acyl-carrier protein] + 2-Acyl-sn-glycero-3-phosphoethanolamine <=> Acyl-carrier protein + Phosphatidylethanolamine (R04864, EC 2.3.1.40). Catalysed by acyl-[acyl-carrier-protein]-phospholipid O-acyltransferase / long-chain-fatty-acid--[acyl-carrier-protein] ligase: MOC_1124.
CDP-diacylglycerol => Phosphatidate. CDP-diacylglycerol + H2O <=> CMP + Phosphatidate (R01797, EC 3.6.1.26). Catalysed by CDP-diacylglycerol pyrophosphatase: MOC_5598, MOC_5054.
CDP-diacylglycerol => Phosphatidylglycerophosphate. CDP-diacylglycerol + sn-Glycerol 3-phosphate <=> CMP + Phosphatidylglycerophosphate (R01801, EC 2.7.8.5). Catalysed by CDP-diacylglycerol---glycerol-3-phosphate 3-phosphatidyltransferase: pgsA (MOC_5977).
Phosphatidylglycerol => Cardiolipin. 2 Phosphatidylglycerol <=> Cardiolipin + Glycerol (R07390, EC 2.7.8.-). Catalysed by cardiolipin synthase A/B: MOC_0907, MOC_0581.

[Other genes on the map]
MOC_1336: Alpha/beta hydrolase fold protein [K01048; EC 3.1.1.5]

This pathway is Glycerophospholipid metabolism - Methylobacterium oryzae.
KEGG pathway mor00564
Class: Metabolism > Lipid metabolism

[Modules complete in this genome]
Phosphatidylcholine (PC) biosynthesis, PE => PC (M00091)
Phosphatidylethanolamine (PE) biosynthesis, PA => PS => PE (M00093)
